Aliivibrio_sp__A2_bc49__testmultiplegenomes_RAST_fbamodel_SEED_model (TheMEMOLab/SalmonMicrobialGenomeAtlas_SMGA): Methane metabolism
Organism: Aliivibrio sp.
6 reactions and 8 genes.
The model file names no subsystems; reactions are grouped by the subsystem or pathway that their identifiers have in BiGG, VMH, KEGG or MetaCyc, so a group may be only a fragment of its pathway.

reaction | equation | compartment | EC | gene rule | PMID
ATP:D-fructose-6-phosphate 1-phosphotransferase | ATP + D-fructose-6-phosphate => ADP + H+ + D-fructose-1,6-bisphosphate | cytosol_0 | 2.7.1.11 | Aliivibrio_sp._A2_bc49__testmultiplegenomes.RAST.CDS.2655 | -
D-Fructose-1,6-bisphosphate 1-phosphohydrolase | H2O + D-fructose-1,6-bisphosphate => Phosphate + D-fructose-6-phosphate | cytosol_0 | 3.1.3.11 | Aliivibrio_sp._A2_bc49__testmultiplegenomes.RAST.CDS.2161 or Aliivibrio_sp._A2_bc49__testmultiplegenomes.RAST.CDS.2213 | -
D fructose 1 6 bisphosphate D glyceraldehyde 3 phosphate lyase glycerone phosphate forming | D-fructose-1,6-bisphosphate <=> Glycerone-phosphate + Glyceraldehyde3-phosphate | cytosol_0 | 4.1.2.13 | Aliivibrio_sp._A2_bc49__testmultiplegenomes.RAST.CDS.1975 | -
S-(hydroxymethyl)glutathione dehydrogenase | NAD + S-(Hydroxymethyl)glutathione <=> NADH + H+ + S-Formylglutathione | cytosol_0 | 1.-.-.-, 1.1.1.284 | Aliivibrio_sp._A2_bc49__testmultiplegenomes.RAST.CDS.1755 or Aliivibrio_sp._A2_bc49__testmultiplegenomes.RAST.CDS.1759 | -
S-Formylglutathione hydrolase | H2O + S-Formylglutathione <=> GSH + Formate + H+ | cytosol_0 | 3.1.2.12 | Aliivibrio_sp._A2_bc49__testmultiplegenomes.RAST.CDS.1760 | -
S-(hydroxymethyl)glutathione synthase | GSH + Formaldehyde <=> S-(Hydroxymethyl)glutathione | cytosol_0 | 4.4.1.22 | Aliivibrio_sp._A2_bc49__testmultiplegenomes.RAST.CDS.4133 | -